Glycosylphosphatidylinositol-anchor biosynthesis in Serinus canaria

Class: Glycolipid biosynthesis. Proteins placed by automatic annotation (unreviewed entries).

Member: phosphatidylinositol N-acetylglucosaminyltransferase (EC 2.4.1.198). Genes: PIGA (A0A8C9UFV8)
  a 1,2-diacyl-sn-glycero-3-phospho-(1D-myo-inositol) + UDP-N-acetyl-alpha-D-glucosamine = a 6-(N-acetyl-alpha-D-glucosaminyl)-1-(1,2-diacyl-sn-glycero-3-phospho)-1D-myo-inositol + UDP + H(+) [RHEA:14789]
Other members. Genes: PIGC (A0A8C9MH02), PIGS (A0A8C9MVC6), PIGV (A0A8C9MXL0), PIGF (A0A8C9N5K7), PIGL (A0A8C9N6A1), PIGU (A0A8C9N8B6), PIGW (A0A8C9NB15), PIGG (A0A8C9NFH5), PIGK (A0A8C9NNV1), PIGN (A0A8C9U3H7), PIGO (A0A8C9U3Q6), PIGX (A0A8C9UBX6), PIGP (A0A8C9UDZ4), PIGH (A0A8C9UG24)
